One subsystem of 74940 (GEMsforTrophicLevels), a genome-scale metabolic model of Oncorhynchus tshawytscha: 57 reactions and 131 genes.

1. HMR_8546
   (13E)-11alpha-hydroxy-9,15-dioxoprost-13-enoate + H+ + NADPH ⇌ NADP+ + prostaglandin E1  (cytosol)
   Genes: ENSOTSG00005000455 or zgc:113054 or ENSOTSG00005003922 or zgc:65997 or LOC112235592 or zgc:158868 or ENSOTSG00005018068 or ENSOTSG00005018088 or ENSOTSG00005018117 or ENSOTSG00005018364 or ENSOTSG00005018470 or ENSOTSG00005018798 or ENSOTSG00005018922 or ENSOTSG00005019104 or ENSOTSG00005019487 or ENSOTSG00005019589 or ENSOTSG00005019635 or ENSOTSG00005019673 or ENSOTSG00005020042 or ENSOTSG00005020063 or ENSOTSG00005020277 or ENSOTSG00005020707 or ENSOTSG00005020709 or ENSOTSG00005020837 or ENSOTSG00005020888 or ENSOTSG00005020907 or zgc:101858 or ENSOTSG00005020928 or ENSOTSG00005021024 or ENSOTSG00005021043 or ENSOTSG00005021070 or ENSOTSG00005021218 or ENSOTSG00005021255 or si:dkey-12e7.4 or ENSOTSG00005022075 or ENSOTSG00005024451 or ENSOTSG00005024472 or ENSOTSG00005024475 or ENSOTSG00005024483 or ENSOTSG00005024528 or LOC112214630 or ENSOTSG00005026216 or ENSOTSG00005029466 or cbr1 or zgc:110339 or LOC112247371 or ENSOTSG00005047139 or ENSOTSG00005047140

2. HMR_8547
   H2O + leukotriene C4 ⇌ glycine + leukotriene F4  (cytosol)

3. HMR_8552
   H2O + LTD4 ⇌ glycine + leukotriene E4  (cytosol)

4. HMR_8549
   H2O + leukotriene F4 ⇌ glutamate + leukotriene E4  (cytosol)

5. HMR_8550, EC 4.4.1.20
   GSH + leukotriene A4 → leukotriene C4  (endoplasmic reticulum)
   Genes: ltc4s

6. HMR_8548, EC 2.3.2.2
   H2O + leukotriene C4 ⇌ glutamate + LTD4  (endoplasmic reticulum)
   Genes: LOC112222321 or ENSOTSG00005020816 or ENSOTSG00005020849 or ENSOTSG00005023296 or ggt5a or ENSOTSG00005030779 or ENSOTSG00005030791 or ggt5b or ggt1b or LOC112259327 or LOC112257589 or LOC112219796

7. HMR_8556, EC 1.14.14.1
   arachidonate + H+ + NADPH + O2 → 10-HETE + H2O + NADP+  (endoplasmic reticulum)
   Genes: ENSOTSG00005000142 or ENSOTSG00005006187 or ENSOTSG00005006814 or ENSOTSG00005026058 or ENSOTSG00005033113

8. HMR_8557, EC 1.14.99.1
   arachidonate + H+ + NADPH + 2 O2 → H2O + NADP+ + prostaglandin H2  (cytosol)
   Genes: LOC112263114 or LOC112227066 or LOC112250956 or ptgs2b or LOC112260348 or ptgs1

9. HMR_8558, EC 1.14.99.1
   arachidonate + H+ + NADPH + 2 O2 → H2O + NADP+ + prostaglandin H2  (endoplasmic reticulum)
   Genes: LOC112263114 or LOC112227066 or LOC112250956 or ptgs2b or LOC112260348 or ptgs1

10. HMR_8559, EC 5.3.99.2
   prostaglandin D2 ⇌ prostaglandin H2  (endoplasmic reticulum)
   Genes: LOC112248322 or ENSOTSG00005009991 or ENSOTSG00005010674 or ENSOTSG00005018187 or ENSOTSG00005020852 or ENSOTSG00005036371 or lcn15 or LOC112231219 or ptgdsa

11. HMR_8560, EC 5.3.99.3
   prostaglandin E2 ⇌ prostaglandin H2  (endoplasmic reticulum)
   Genes: ptgesl or LOC112222164 or ENSOTSG00005017395 or LOC112215791 or LOC112230767 or ENSOTSG00005033984 or ENSOTSG00005043419 or ENSOTSG00005043420 or LOC112221665 or LOC112220065

12. HMR_8561
   20-OH-LTB4 + O2 → 20-COOH-LTB4 + H+ + H2O  (endoplasmic reticulum)

13. Cytochrome P450 Leukotriene B4
   20-OH-LTB4 + NADPH + 1.5 O2 → 20-COOH-LTB4 + 2 H2O + NADP+  (endoplasmic reticulum)
   Evidence: PMID 11160764, 2172735, 3001504

14. Phosphatidate Phosphatase, EC 3.1.3.4
   H2O + 1-lyso-2-arachidonoyl-phosphatidate ⇌ Pi + 2-arachidonoylglycerol  (Golgi apparatus)
   Genes: LOC112226758 or ENSOTSG00005030453 or LOC112251092 or LOC112260676
   Evidence: PMID 11641243

15. Phosphatidate Phosphatase, EC 3.1.3.4
   H2O + 1-lyso-2-arachidonoyl-phosphatidate ⇌ Pi + 2-arachidonoylglycerol  (endoplasmic reticulum)
   Genes: LOC112226758 or ENSOTSG00005030453 or LOC112251092 or LOC112260676
   Evidence: PMID 11641243

16. Prostaglandin-Endoperoxide Synthase, EC 1.14.99.1
   O2 + 2-arachidonoylglycerol → 12-hydroperoxyeicosatetraenoate-glyceryl-ester  (endoplasmic reticulum)
   Genes: LOC112263114 or LOC112227066 or LOC112250956 or ptgs2b or LOC112260348 or ptgs1
   Evidence: PMID 12244105

17. RE2078
   prostaglandin E2 ⇌ H2O + prostaglandin A2  (mitochondria)
   Evidence: PMID 10200320, 234423

18. Glutathione Transferase, EC 2.5.1.18
   GSH + prostaglandin A2 ⇌ S-(PGA2)-glutathione  (mitochondria)
   Genes: LOC112225920 or ENSOTSG00005002552 or LOC112261768 or LOC112253768 or ENSOTSG00005017033 or ENSOTSG00005022907
   Evidence: PMID 9755286

19. Long-Chain-Fatty-Acid- Coenzyme A Ligase, EC 6.2.1.3
   6,7-dihydro-5-oxo-12-epi-LTB4 + ATP + CoA ⇌ 5-oxo-12(R)-hydroxy-eicosa-(8E,10E,14Z)-trienoyl-CoA + AMP + PPi  (mitochondria)
   Genes: ENSOTSG00005007564 or acsl1a or LOC112236577 or ENSOTSG00005018862 or ENSOTSG00005019040 or ENSOTSG00005019098 or ENSOTSG00005020114 or ENSOTSG00005020279 or ENSOTSG00005021189 or ENSOTSG00005022124 or ENSOTSG00005024466 or LOC121847157 or ENSOTSG00005037275 or LOC112260413 or ENSOTSG00005042805 or LOC112227002 or acsl5 or LOC112257740
   Evidence: PMID 9784915

20. Long-Chain-Fatty-Acid- Coenzyme A Ligase, EC 6.2.1.3
   6,7-dihydro-5-oxo-12-epi-LTB4 + ATP + CoA ⇌ 5-oxo-12(R)-hydroxy-eicosa-(8E,10E,14Z)-trienoyl-CoA + AMP + PPi  (endoplasmic reticulum)
   Genes: ENSOTSG00005007564 or acsl1a or LOC112236577 or ENSOTSG00005018862 or ENSOTSG00005019040 or ENSOTSG00005019098 or ENSOTSG00005020114 or ENSOTSG00005020279 or ENSOTSG00005021189 or ENSOTSG00005022124 or ENSOTSG00005024466 or LOC121847157 or ENSOTSG00005037275 or LOC112260413 or ENSOTSG00005042805 or LOC112227002 or acsl5 or LOC112257740
   Evidence: PMID 9784915

21. Long-Chain-Fatty-Acid- Coenzyme A Ligase, EC 6.2.1.3
   6,7-dihydro-5-oxo-12-epi-LTB4 + ATP + CoA ⇌ 5-oxo-12(R)-hydroxy-eicosa-(8E,10E,14Z)-trienoyl-CoA + AMP + PPi  (peroxisome)
   Genes: ENSOTSG00005007564 or acsl1a or LOC112236577 or ENSOTSG00005018862 or ENSOTSG00005019040 or ENSOTSG00005019098 or ENSOTSG00005020114 or ENSOTSG00005020279 or ENSOTSG00005021189 or ENSOTSG00005022124 or ENSOTSG00005024466 or LOC121847157 or ENSOTSG00005037275 or LOC112260413 or ENSOTSG00005042805 or LOC112227002 or acsl5 or LOC112257740
   Evidence: PMID 9784915

22. 3-Hydroxyacyl Coenzyme A Dehydrogenase, EC 1.1.1.35
   NAD+ + 3(S),12(R)-dihydroxy-5-oxo-eicosa-(8E,10E,14Z)-trienoyl-CoA ⇌ H+ + NADH + 3,5-dioxo-12(R)-hydroxy-eicosa-(8E,10E,14Z)-trienoyl-CoA  (cytosol)
   Genes: hsd17b10
   Evidence: PMID 7649996

23. Palmitoyl Coenzyme A Hydrolase, EC 3.1.2.2
   H2O + 3-oxo-10(R)-hydroxy-octadeca-(6E,8E,12Z)-trienoyl-CoA ⇌ 3-oxo-10(R)-hydroxy-octadeca-(6E,8E,12Z)-trienoate + CoA + H+  (cytosol)
   Genes: ENSOTSG00005009862 or ENSOTSG00005027398 or LOC112236707 or LOC112247000
   Evidence: PMID 11673457

24. 3-Hydroxyacyl Coenzyme A Dehydrogenase, EC 1.1.1.35
   NAD+ + 3(S),12(S)-dihydroxy-5-oxo-eicosa-(8E,10E,14Z)-trienoyl-CoA ⇌ H+ + NADH + 3,5-dioxo-12(S)-hydroxy-eicosa-(8E,10E,14Z)-trienoyl-CoA  (cytosol)
   Genes: hsd17b10
   Evidence: PMID 7649996

25. Palmitoyl Coenzyme A Hydrolase, EC 3.1.2.2
   H2O + 3-oxo-10(S)-hydroxy-octadeca-(6E,8E,12Z)-trienoyl-CoA ⇌ 3-oxo-10(S)-hydroxy-octadeca-(6E,8E,12Z)-trienoate + CoA + H+  (cytosol)
   Genes: ENSOTSG00005009862 or ENSOTSG00005027398 or LOC112236707 or LOC112247000
   Evidence: PMID 11673457

26. RE3421, EC 1.5.1.29
   prostaglandin J2 ⇌ delta-12-prostaglandin J2  (mitochondria)
   Evidence: PMID 11786541, 8521498

27. Glutathione Transferase, EC 2.5.1.18
   GSH + delta-12-prostaglandin J2 ⇌ S-(9-deoxy-delta9,12-PGD2)-glutathione  (mitochondria)
   Genes: LOC112225920 or ENSOTSG00005002552 or LOC112261768 or LOC112253768 or ENSOTSG00005017033 or ENSOTSG00005022907
   Evidence: PMID 9755286

28. RE3421
   prostaglandin J2 ⇌ delta-12-prostaglandin J2  (endoplasmic reticulum)
   Evidence: PMID 11786541, 8521498

29. Glutathione Transferase, EC 2.5.1.18
   delta-12-prostaglandin J2 + GSH ⇌ S-(9-deoxy-delta9,12-PGD2)-glutathione  (endoplasmic reticulum)
   Genes: ENSOTSG00005007341 or LOC112226750 or ENSOTSG00005022907 or ENSOTSG00005033184
   Evidence: PMID 9755286

30. Leukotriene-B4 20-Monooxygenase, EC 1.14.13.30
   10,11-dihydro-12-epi-LTB4 + H+ + NADPH + O2 → 20-OH-10,11-dihydro-LTB4 + H2O + NADP+  (cytosol)
   Evidence: PMID 8244977, 9862787

31. Leukotriene-B4 20-Monooxygenase, EC 1.14.13.30
   H+ + NADPH + O2 + 10,11-dihydro-12-epi-LTB4 → 20-OH-10,11-dihydro-LTB4 + H2O + NADP+  (endoplasmic reticulum)
   Genes: ENSOTSG00005000142 or ENSOTSG00005006187 or ENSOTSG00005006814 or ENSOTSG00005026058 or ENSOTSG00005033113
   Evidence: PMID 8244977, 9862787

32. Palmitoyl Coenzyme A Hydrolase, EC 3.1.2.2
   H2O + 3(S),10(R)-OH-octadeca-6-trans-4,12-cis-trienoyl-CoA ⇌ CoA + H+ + 3(S),10(R)-OH-octadeca-6-trans-4,12-cis-trienoate  (cytosol)
   Genes: ENSOTSG00005009862 or ENSOTSG00005027398 or LOC112236707 or LOC112247000
   Evidence: PMID 11673457

33. Long-Chain-Fatty-Acid- Coenzyme A Ligase, EC 6.2.1.3
   10,11-dihydro-12-epi-LTB4 + ATP + CoA ⇌ 10,11-dihydro-LTB4-CoA + AMP + PPi  (mitochondria)
   Genes: ENSOTSG00005007564 or acsl1a or LOC112236577 or ENSOTSG00005018862 or ENSOTSG00005019040 or ENSOTSG00005019098 or ENSOTSG00005020114 or ENSOTSG00005020279 or ENSOTSG00005021189 or ENSOTSG00005022124 or ENSOTSG00005024466 or LOC121847157 or ENSOTSG00005037275 or LOC112260413 or ENSOTSG00005042805 or LOC112227002 or acsl5 or LOC112257740
   Evidence: PMID 9784915

34. Long-Chain-Fatty-Acid- Coenzyme A Ligase, EC 6.2.1.3
   ATP + CoA + 10,11-dihydro-12-epi-LTB4 ⇌ 10,11-dihydro-LTB4-CoA + AMP + PPi  (endoplasmic reticulum)
   Genes: ENSOTSG00005007564 or acsl1a or LOC112236577 or ENSOTSG00005018862 or ENSOTSG00005019040 or ENSOTSG00005019098 or ENSOTSG00005020114 or ENSOTSG00005020279 or ENSOTSG00005021189 or ENSOTSG00005022124 or ENSOTSG00005024466 or LOC121847157 or ENSOTSG00005037275 or LOC112260413 or ENSOTSG00005042805 or LOC112227002 or acsl5 or LOC112257740
   Evidence: PMID 9784915

35. Long-Chain-Fatty-Acid- Coenzyme A Ligase, EC 6.2.1.3
   10,11-dihydro-12-epi-LTB4 + ATP + CoA ⇌ 10,11-dihydro-LTB4-CoA + AMP + PPi  (peroxisome)
   Genes: ENSOTSG00005007564 or acsl1a or LOC112236577 or ENSOTSG00005018862 or ENSOTSG00005019040 or ENSOTSG00005019098 or ENSOTSG00005020114 or ENSOTSG00005020279 or ENSOTSG00005021189 or ENSOTSG00005022124 or ENSOTSG00005024466 or LOC121847157 or ENSOTSG00005037275 or LOC112260413 or ENSOTSG00005042805 or LOC112227002 or acsl5 or LOC112257740
   Evidence: PMID 9784915

36. 3-Hydroxyacyl Coenzyme A Dehydrogenase, EC 1.1.1.35
   NAD+ + 3(S),5(S),12(R)-trihydroxy-eicosa-8-trans-6,14-cis-trienoyl-CoA ⇌ H+ + NADH + 3-oxo-5(S),12(R)-dihydroxy-eicosa-8-trans-6,14-cis-trienoyl-CoA  (cytosol)
   Genes: hsd17b10
   Evidence: PMID 11368003, 9862787

37. RE3449C
   3 arachidonate + 5 H+ + 5 O2- → 3 9-peroxy-(5Z,7E,11Z,14Z)-eicosatetraenoate + 4 H2O  (cytosol)
   Evidence: PMID 2123555

38. RE3452C
   3 arachidonate + 5 H+ + 5 O2- → 3 12-peroxy-(5Z,8Z,10E,14Z)-eicosatetraenoate + 4 H2O  (cytosol)
   Evidence: PMID 2123555

39. RE3455C
   4 arachidonate + 5 O2 → 4 8-peroxy-(5Z,9E,11Z,14Z)-eicosatetraenoate + 2 H2O  (cytosol)
   Evidence: PMID 2123555

40. RE3458C
   3 arachidonate + 5 H+ + 5 O2- → 3 11-peroxy-(5Z,8Z,12E,14Z)-eicosatetraenoate + 4 H2O  (cytosol)
   Evidence: PMID 2123555

41. RE3490, EC 3.1.2.2
   15(S)-HPETE ⇌ 15(S)-HEPE + H2O  (cytosol)
   Evidence: PMID 11034610

42. Arachidonate 5-Lipoxygenase, EC 1.13.11.34
   O2 + (18R)-HEPE → H2O + 5,6-epoxy,(18R)-HEPE  (nucleus)
   Genes: LOC112253187 or LOC112256283
   Evidence: PMID 11034610

43. Glutathione Transferase, EC 2.5.1.18
   GSH + 9-deoxy-delta12-PGD2 ⇌ S-(9-deoxy-delta12-PGD2)-glutathione  (mitochondria)
   Genes: LOC112225920 or ENSOTSG00005002552 or LOC112261768 or LOC112253768 or ENSOTSG00005017033 or ENSOTSG00005022907
   Evidence: PMID 9755286

44. Glutathione Transferase, EC 2.5.1.18
   GSH + prostaglandin J2 ⇌ S-(PGJ2)-glutathione  (mitochondria)
   Genes: LOC112225920 or ENSOTSG00005002552 or LOC112261768 or LOC112253768 or ENSOTSG00005017033 or ENSOTSG00005022907
   Evidence: PMID 9755286

45. Glutathione Transferase, EC 2.5.1.18
   GSH + prostaglandin J2 ⇌ S-(PGJ2)-glutathione  (endoplasmic reticulum)
   Genes: ENSOTSG00005007341 or LOC112226750 or ENSOTSG00005022907 or ENSOTSG00005033184
   Evidence: PMID 9755286

46. RE3535, EC 1.13.11.34
   2 H+ + prostaglandin D2 ⇌ H2O + 9-deoxy-delta12-PGD2  (endoplasmic reticulum)
   Evidence: PMID 9755286

47. Glutathione Transferase, EC 2.5.1.18
   GSH + 9-deoxy-delta12-PGD2 ⇌ S-(9-deoxy-delta12-PGD2)-glutathione  (endoplasmic reticulum)
   Genes: ENSOTSG00005007341 or LOC112226750 or ENSOTSG00005022907 or ENSOTSG00005033184
   Evidence: PMID 9755286

48. Glutathione Transferase, EC 2.5.1.18
   GSH + prostaglandin A2 ⇌ S-(PGA2)-glutathione  (endoplasmic reticulum)
   Genes: ENSOTSG00005007341 or LOC112226750 or ENSOTSG00005022907 or ENSOTSG00005033184
   Evidence: PMID 9755286

49. Glutathione Transferase, EC 2.5.1.18
   GSH + prostaglandin A1 ⇌ S-(PGA1)-glutathione  (mitochondria)
   Genes: LOC112225920 or ENSOTSG00005002552 or LOC112261768 or LOC112253768 or ENSOTSG00005017033 or ENSOTSG00005022907
   Evidence: PMID 9755286

50. Glutathione Transferase, EC 2.5.1.18
   GSH + prostaglandin A1 ⇌ S-(PGA1)-glutathione  (endoplasmic reticulum)
   Genes: ENSOTSG00005007341 or LOC112226750 or ENSOTSG00005022907 or ENSOTSG00005033184
   Evidence: PMID 9755286

51. Palmitoyl Coenzyme A Hydrolase, EC 3.1.2.2
   H2O + 18-CoA-18-oxo-dinor-LTB4 ⇌ CoA + H+ + omega-carboxy-trinor-LTB4  (cytosol)
   Genes: ENSOTSG00005009862 or ENSOTSG00005027398 or LOC112236707 or LOC112247000
   Evidence: PMID 11673457

52. 3-Hydroxyacyl Coenzyme A Dehydrogenase, EC 1.1.1.35
   NAD+ + 20-CoA-20-oxo-18r-hydroxy-LTB4 ⇌ H+ + NADH + 18,20-dioxo-20-CoA-LTB4  (cytosol)
   Genes: hsd17b10
   Evidence: PMID 12054595

53. Prostaglandin-E Synthase, EC 5.3.99.3
   prostaglandin H1 ⇌ prostaglandin E1  (nucleus)
   Genes: LOC112222164 or LOC112215791 or ENSOTSG00005033984 or LOC112221665
   Evidence: PMID 9115911, 9732298

54. Carbonyl Reductase (NADPH), EC 1.1.1.184
   H+ + NADPH + 12-oxo-20-carboxy-LTB4 ⇌ NADP+ + 12-oxo-10,11-dihydro-20-COOH-LTB4  (mitochondria)
   Genes: ENSOTSG00005000455 or ENSOTSG00005003922 or ENSOTSG00005018068 or ENSOTSG00005018088 or ENSOTSG00005018117 or ENSOTSG00005018364 or ENSOTSG00005018470 or ENSOTSG00005018798 or ENSOTSG00005018922 or ENSOTSG00005019104 or ENSOTSG00005019487 or ENSOTSG00005019589 or ENSOTSG00005019635 or ENSOTSG00005019673 or ENSOTSG00005020042 or ENSOTSG00005020063 or ENSOTSG00005020277 or ENSOTSG00005020709 or ENSOTSG00005020837 or ENSOTSG00005020888 or ENSOTSG00005020907 or zgc:101858 or ENSOTSG00005020928 or ENSOTSG00005021043 or ENSOTSG00005021070 or ENSOTSG00005021218 or ENSOTSG00005021255 or ENSOTSG00005022075 or ENSOTSG00005024451 or ENSOTSG00005024472 or ENSOTSG00005024475 or ENSOTSG00005024483 or ENSOTSG00005024528 or ENSOTSG00005047139 or ENSOTSG00005047140
   Evidence: PMID 8244977, 9862787

55. Carbonyl Reductase (NADPH), EC 1.1.1.184
   H+ + NADPH + 12-oxo-20-carboxy-LTB4 ⇌ NADP+ + 12-oxo-10,11-dihydro-20-COOH-LTB4  (peroxisome)
   Genes: ENSOTSG00005000455 or ENSOTSG00005003922 or ENSOTSG00005018068 or ENSOTSG00005018088 or ENSOTSG00005018117 or ENSOTSG00005018364 or ENSOTSG00005018470 or ENSOTSG00005018798 or ENSOTSG00005018922 or ENSOTSG00005019104 or ENSOTSG00005019487 or ENSOTSG00005019589 or ENSOTSG00005019635 or ENSOTSG00005019673 or ENSOTSG00005020042 or ENSOTSG00005020063 or ENSOTSG00005020277 or ENSOTSG00005020709 or ENSOTSG00005020837 or ENSOTSG00005020888 or ENSOTSG00005020907 or zgc:101858 or ENSOTSG00005020928 or ENSOTSG00005021043 or ENSOTSG00005021070 or ENSOTSG00005021218 or ENSOTSG00005021255 or ENSOTSG00005022075 or ENSOTSG00005024451 or ENSOTSG00005024472 or ENSOTSG00005024475 or ENSOTSG00005024483 or ENSOTSG00005024528 or ENSOTSG00005047139 or ENSOTSG00005047140
   Evidence: PMID 8244977, 9862787

56. Formation of 15-Keto-Prostaglandin F2A, EC 1.1.1.141, 1.1.1.196
   NAD+ + prostaglandin F2alpha ⇌ H+ + NADH + 15-Keto-Prostaglandin F2A  (cytosol)
   Genes: ENSOTSG00005007795 or LOC112261313
   Evidence: PMID 21962087

57. Formation of Thromboxane B2
   H2O + thromboxane A2 ⇌ thromboxane B2  (cytosol)
   Evidence: PMID 21962087

Genes: ENSOTSG00005000455, zgc:113054, ENSOTSG00005003922, zgc:65997, LOC112235592, zgc:158868, ENSOTSG00005018068, ENSOTSG00005018088, ENSOTSG00005018117, ENSOTSG00005018364, ENSOTSG00005018470, ENSOTSG00005018798, ENSOTSG00005018922, ENSOTSG00005019104, ENSOTSG00005019487, ENSOTSG00005019589, ENSOTSG00005019635, ENSOTSG00005019673, ENSOTSG00005020042, ENSOTSG00005020063, ENSOTSG00005020277, ENSOTSG00005020707, ENSOTSG00005020709, ENSOTSG00005020837, ENSOTSG00005020888, ENSOTSG00005020907, zgc:101858, ENSOTSG00005020928, ENSOTSG00005021024, ENSOTSG00005021043, ENSOTSG00005021070, ENSOTSG00005021218, ENSOTSG00005021255, si:dkey-12e7.4, ENSOTSG00005022075, ENSOTSG00005024451, ENSOTSG00005024472, ENSOTSG00005024475, ENSOTSG00005024483, ENSOTSG00005024528, LOC112214630, ENSOTSG00005026216, ENSOTSG00005029466, cbr1, zgc:110339, LOC112247371, ENSOTSG00005047139, ENSOTSG00005047140, LOC112222321, ENSOTSG00005020816, ENSOTSG00005020849, ENSOTSG00005023296, ggt5a, ENSOTSG00005030779, ENSOTSG00005030791, ggt5b, ggt1b, LOC112259327, LOC112257589, LOC112219796, ltc4s, ENSOTSG00005000142, ENSOTSG00005006187, ENSOTSG00005006814, ENSOTSG00005026058, ENSOTSG00005033113, LOC112263114, LOC112227066, LOC112250956, ptgs2b, LOC112260348, ptgs1, LOC112248322, ENSOTSG00005009991, ENSOTSG00005010674, ENSOTSG00005018187, ENSOTSG00005020852, ENSOTSG00005036371, lcn15, LOC112231219, ptgdsa, ptgesl, LOC112222164, ENSOTSG00005017395, LOC112215791, LOC112230767, ENSOTSG00005033984, ENSOTSG00005043419, ENSOTSG00005043420, LOC112221665, LOC112220065, LOC112226758, ENSOTSG00005030453, LOC112251092, LOC112260676, ENSOTSG00005007564, acsl1a, LOC112236577, ENSOTSG00005018862, ENSOTSG00005019040, ENSOTSG00005019098, ENSOTSG00005020114, ENSOTSG00005020279, ENSOTSG00005021189, ENSOTSG00005022124, ENSOTSG00005024466, LOC121847157, ENSOTSG00005037275, LOC112260413, ENSOTSG00005042805, LOC112227002, acsl5, LOC112257740, hsd17b10, ENSOTSG00005009862, ENSOTSG00005027398, LOC112236707, LOC112247000, LOC112253187, LOC112256283, LOC112225920, ENSOTSG00005002552, LOC112261768, LOC112253768, ENSOTSG00005017033, ENSOTSG00005022907, ENSOTSG00005007341, LOC112226750, ENSOTSG00005033184, ENSOTSG00005007795, LOC112261313

Subsystem: Eicosanoid metabolism